MapMan bin: Protein biosynthesis > organelle machinery > mitochondrial ribosome > large ribosomal subunit proteome > component mtRPL6
Species: Cardamine hirsuta
Database: MapMan bin assignment (PLAZA 5.0)
Identifier: 17.7.1.1.7
Parent bin: Protein biosynthesis > organelle machinery > mitochondrial ribosome > large ribosomal subunit proteome

Genes assigned to this bin (1):
- CARHR109000
